EMBL GEMs Paracoccus sphaerophysae HAMBI 3106: Glyoxylate and dicarboxylate metabolism
Organism: Paracoccus sphaerophysae HAMBI 3106
5 reactions and 8 genes.
The model file names no subsystems; reactions are grouped by the subsystem or pathway that their identifiers have in BiGG, VMH, KEGG or MetaCyc, so a group may be only a fragment of its pathway.

- Glycolate + O2 => Glyoxylate + Hydrogen peroxide in the cytosol. Glycolate oxidase (EC 1.1.3.15), encoded by WP_036718511.1 and WP_036718514.1 and WP_036718516.1.
- Glyoxylate + H2O + NAD+ => 2 H+ + NADH + Oxalate in the cytosol. Glyoxylate oxidase, encoded by WP_036717522.1 or WP_036720008.1.
- Glyoxylate + H2O + O2 => H+ + Hydrogen peroxide + Oxalate in the cytosol. Glyoxylate dehydrogenase (EC 1.2.3.5), encoded by WP_052042204.1.
- Glyoxylate + L-Serine <=> Glycine + Hydroxypyruvate in the cytosol. Serine-glyoxilate aminotransferase (EC 2.6.1.45), encoded by WP_084115826.1.
- Glycine + H2O + O2 => Glyoxylate + Hydrogen peroxide + Ammonium in the cytosol. Glycine oxidase (EC 1.4.3.19, 1.4.3.3), encoded by WP_084115568.1.